Photosynthesis > photophosphorylation > photosystem II > assembly > thioredoxin (TRX-M)
Aquilegia oxysepala, MapMan bin assignment (PLAZA 5.0)

Identifier: 1.1.1.3.22
Parent bin: Photosynthesis > photophosphorylation > photosystem II > assembly

Genes assigned to this bin (3):
- Aqoxy1G02471
- Aqoxy6G01301
- Aqoxy4G00864
